MapMan bin: Carbohydrate metabolism > nucleotide sugar biosynthesis > UDP-D-glucuronic acid biosynthesis > myo-inositol oxidation pathway (MIOP) > D-glucuronic acid kinase
Species: Secale cereale
Database: MapMan bin assignment (PLAZA 5.0)
Identifier: 3.13.3.2.2
Parent bin: Carbohydrate metabolism > nucleotide sugar biosynthesis > UDP-D-glucuronic acid biosynthesis > myo-inositol oxidation pathway (MIOP)

Genes assigned to this bin (8):
GWHGASIY017000 GWHGASIY032642 GWHGASIY022707 GWHGASIY003651 GWHGASIY017305 GWHGASIY030820 GWHGASIY036795 GWHGASIY027756
